Glycerophospholipid metabolism in Micromonospora sediminicola

Class: Membrane lipid metabolism. Proteins placed by automatic annotation (unreviewed entries).

Member: glycerol-3-phosphate dehydrogenase [NAD(P)(+)] (EC 1.1.1.94); glycerol-3-phosphate dehydrogenase (NAD(+)) (EC 1.1.1.8). Genes: gpsA (GA0070622_5384, A0A1A9BGI1)
  sn-glycerol 3-phosphate + NAD(+) = dihydroxyacetone phosphate + NADH + H(+) [RHEA:11092]
  sn-glycerol 3-phosphate + NADP(+) = dihydroxyacetone phosphate + NADPH + H(+) [RHEA:11096]
